One subsystem of YL32 (AGStecher/OMM12-Resource), a genome-scale metabolic model of Enterocloster clostridioformis: 4 reactions and 3 genes.

reaction | equation | compartment | EC | gene rule | PMID
5-Methyltetrahydropteroyltri-L-glutamate:L-homocysteine S-methyltransferase | Homocysteine + 5-Methyltetrahydropteroyltri-L-glutamate → L-Methionine + Tetrahydropteroyltri-L-glutamate | cytosol | 2.1.1.14 | - | -
ATP:L-methionine S-adenosyltransferase | H2O + ATP + L-Methionine → PPi + Phosphate + H+ + S-Adenosyl-L-methionine | cytosol | 2.5.1.6, 2.4.2.13 | QQR03843_1 or QQR04194_1 | -
5-methyltetrahydropteroyltri-L-glutamate:L-selenohomocysteine Se-methyltransferase | 5-Methyltetrahydropteroyltri-L-glutamate + Selenohomocysteine ⇌ Tetrahydropteroyltri-L-glutamate + Selenomethionine | cytosol | 2.1.1.13 | QQQ99913_1 | -
ATP:L-selenomethione S-adenosyltransferase | H2O + ATP + Selenomethionine → PPi + Phosphate + H+ + Se-Adenosylselenomethionine | cytosol | 2.5.1.6, 2.4.2.13 | QQR03843_1 or QQR04194_1 | -

Genes: QQR03843_1, QQR04194_1, QQQ99913_1

Subsystem: S-adenosyl-L-methionine salvage I